A KEGG organism pathway
Organism: Achromobacter pestifer (Prokaryotes > Bacteria > Betaproteobacteria > Achromobacter)
Derived from the reference map by orthology, which does not show that the pathway is active here.

Reactions
D-Glucose 1-phosphate => dTDP-glucose. dTTP + D-Glucose 1-phosphate <=> Diphosphate + dTDP-glucose (R02328, EC 2.7.7.24). Catalysed by glucose-1-phosphate thymidylyltransferase: rfbA (FOC84_13710).
dTDP-glucose => dTDP-4-oxo-6-deoxy-D-glucose. dTDP-glucose <=> dTDP-4-oxo-6-deoxy-D-glucose + H2O (R06513, EC 4.2.1.46). Catalysed by dTDP-glucose 4,6-dehydratase: rfbB (FOC84_13735).

This pathway is Acarbose and validamycin biosynthesis - Achromobacter pestifer.
KEGG pathway apes00525
Class: Metabolism > Biosynthesis of other secondary metabolites
